Pathway: Pentose phosphate pathway - Paracoccus seriniphilus
KEGG pathway psew00030
Organism: Paracoccus seriniphilus (Prokaryotes > Bacteria > Alphaproteobacteria > Paracoccus)
Projected from a reference pathway through KEGG orthologs, so not all of it need apply to this organism.
Class: Metabolism > Carbohydrate metabolism

The pentose phosphate pathway is a process of glucose turnover that produces NADPH as reducing equivalents and pentoses as essential parts of nucleotides. There are two different phases in the pathway. One is irreversible oxidative phase in which glucose-6P is converted to ribulose-5P by oxidative decarboxylation, and NADPH is generated. The other is reversible non-oxidative phase in which phosphorylated sugars are interconverted to generate xylulose-5P, ribulose-5P, and ribose-5P. Phosphoribosyl pyrophosphate (PRPP) formed from ribose-5P is an activated compound used in the biosynthesis of histidine and purine/pyrimidine nucleotides. This pathway map also shows the Entner-Doudoroff pathway where 6-P-gluconate is dehydrated and then cleaved into pyruvate and glyceraldehyde-3P.

Pentose phosphate pathway (Pentose phosphate cycle) (module M00004, complete in this genome)
1) beta-D-Glucose 6-phosphate => D-Glucono-1,5-lactone 6-phosphate. beta-D-Glucose 6-phosphate + NADP+ <=> D-Glucono-1,5-lactone 6-phosphate + NADPH + H+ (R02736, EC 1.1.1.363, 1.1.1.49). Catalysed by glucose-6-phosphate 1-dehydrogenase: zwf (JHW44_09210). Alternatively: beta-D-Glucose 6-phosphate + NAD+ <=> D-Glucono-1,5-lactone 6-phosphate + NADH + H+ (R10907, EC 1.1.1.363). Catalysed by glucose-6-phosphate 1-dehydrogenase: zwf.
2) D-Glucono-1,5-lactone 6-phosphate => 6-Phospho-D-gluconate. D-Glucono-1,5-lactone 6-phosphate + H2O <=> 6-Phospho-D-gluconate (R02035, EC 3.1.1.31). Catalysed by 6-phosphogluconolactonase: pgl (JHW44_09205).
3) 6-Phospho-D-gluconate => D-Ribulose 5-phosphate. 6-Phospho-D-gluconate + NADP+ <=> D-Ribulose 5-phosphate + CO2 + NADPH + H+ (R01528, EC 1.1.1.44). Catalysed by 6-phosphogluconate dehydrogenase: gndA (JHW44_06550). Alternatively: 6-Phospho-D-gluconate + NAD+ <=> D-Ribulose 5-phosphate + CO2 + NADH + H+ (R10221, EC 1.1.1.343). Catalysed by 6-phosphogluconate dehydrogenase: gndA.
4) D-Ribulose 5-phosphate <=> D-Xylulose 5-phosphate (R01529, EC 5.1.3.1). Catalysed by ribulose-phosphate 3-epimerase: JHW44_13440.
5) From the product of step 3: D-Ribulose 5-phosphate <=> D-Ribose 5-phosphate. D-Ribose 5-phosphate <=> D-Ribulose 5-phosphate (R01056, EC 5.3.1.6). Catalysed by ribose 5-phosphate isomerase A: rpiA (JHW44_06245).
6) D-Ribose 5-phosphate + D-Xylulose 5-phosphate <=> Sedoheptulose 7-phosphate + D-Glyceraldehyde 3-phosphate. Sedoheptulose 7-phosphate + D-Glyceraldehyde 3-phosphate <=> D-Ribose 5-phosphate + D-Xylulose 5-phosphate (R01641, EC 2.2.1.1). Catalysed by transketolase: tkt (JHW44_09080), JHW44_20010, JHW44_20015.
7) Sedoheptulose 7-phosphate + D-Glyceraldehyde 3-phosphate <=> D-Erythrose 4-phosphate + D-Fructose 6-phosphate (R08575, EC 2.2.1.2). Catalysed by transaldolase: fsa (JHW44_02145).
8) D-Erythrose 4-phosphate + D-Xylulose 5-phosphate <=> D-Fructose 6-phosphate + D-Glyceraldehyde 3-phosphate. D-Fructose 6-phosphate + D-Glyceraldehyde 3-phosphate <=> D-Erythrose 4-phosphate + D-Xylulose 5-phosphate (R01067, EC 2.2.1.1). Catalysed by transketolase: tkt, JHW44_20010, JHW44_20015.
9) D-Fructose 6-phosphate <=> alpha-D-Glucose 6-phosphate. alpha-D-Glucose 6-phosphate <=> D-Fructose 6-phosphate (R13199, EC 5.3.1.9). Catalysed by glucose-6-phosphate isomerase: pgi (JHW44_09200).
10) alpha-D-Glucose 6-phosphate <=> beta-D-Glucose 6-phosphate (R02739, EC 5.3.1.9). Catalysed by glucose-6-phosphate isomerase: pgi.

Entner-Doudoroff pathway, glucose-6P => glyceraldehyde-3P + pyruvate (module M00008, complete in this genome)
1) beta-D-Glucose 6-phosphate => D-Glucono-1,5-lactone 6-phosphate. Reaction R02736 (zwf), as in step 1 of module M00004.
2) D-Glucono-1,5-lactone 6-phosphate => 6-Phospho-D-gluconate. Reaction R02035 (pgl), as in step 2 of module M00004.
3) 6-Phospho-D-gluconate => 2-Dehydro-3-deoxy-6-phospho-D-gluconate. 6-Phospho-D-gluconate <=> 2-Dehydro-3-deoxy-6-phospho-D-gluconate + H2O (R02036, EC 4.2.1.12). Catalysed by phosphogluconate dehydratase: JHW44_09225.
4) 2-Dehydro-3-deoxy-6-phospho-D-gluconate <=> D-Glyceraldehyde 3-phosphate + Pyruvate (R05605, EC 4.1.2.14). Catalysed by 2-dehydro-3-deoxyphosphogluconate aldolase / (4S)-4-hydroxy-2-oxoglutarate aldolase: eda (JHW44_08995).

Formaldehyde assimilation, ribulose monophosphate pathway (module M00345, partly present)
1) D-Ribulose 5-phosphate + Formaldehyde <=> D-arabino-Hex-3-ulose 6-phosphate. Reaction R05338. No gene is listed for this step.
2) D-arabino-Hex-3-ulose 6-phosphate <=> D-Fructose 6-phosphate (R05339, EC 5.3.1.27). Catalysed by 6-phospho-3-hexuloisomerase: JHW44_14960.
3) D-Fructose 6-phosphate => D-Fructose 1,6-bisphosphate. ATP + D-Fructose 6-phosphate <=> ADP + D-Fructose 1,6-bisphosphate (R00756, EC 2.7.1.11). Catalysed by 6-phosphofructokinase 2: JHW44_01340.
4) D-Fructose 1,6-bisphosphate <=> D-Glyceraldehyde 3-phosphate. D-Fructose 1,6-bisphosphate <=> Glycerone phosphate + D-Glyceraldehyde 3-phosphate (R01068, EC 4.1.2.13). Catalysed by fructose-bisphosphate aldolase, class II: JHW44_06630, JHW44_18120; fructose-bisphosphate aldolase, class I: JHW44_08105.

Further reactions
* D-Ribose 5-phosphate <=> 5-Phospho-alpha-D-ribose 1-diphosphate. ATP + D-Ribose 5-phosphate <=> AMP + 5-Phospho-alpha-D-ribose 1-diphosphate (R01049, EC 2.7.6.1). Catalysed by ribose-phosphate pyrophosphokinase: JHW44_10025.
* 2-Dehydro-3-deoxy-D-gluconate => 2-Dehydro-3-deoxy-6-phospho-D-gluconate. ATP + 2-Dehydro-3-deoxy-D-gluconate <=> ADP + 2-Dehydro-3-deoxy-6-phospho-D-gluconate (R01541, EC 2.7.1.45). Catalysed by 2-dehydro-3-deoxygluconokinase: JHW44_17760.
* D-Fructose 1,6-bisphosphate => D-Fructose 6-phosphate. D-Fructose 1,6-bisphosphate + H2O <=> D-Fructose 6-phosphate + Orthophosphate (R00762, EC 3.1.3.11). Catalysed by fructose-1,6-bisphosphatase I: JHW44_18115; fructose-1,6-bisphosphatase II / sedoheptulose-1,7-bisphosphatase: glpX (JHW44_11835).
* alpha-D-Glucose 6-phosphate <=> beta-D-Fructose 6-phosphate (R02740, EC 5.3.1.9). Catalysed by glucose-6-phosphate isomerase: pgi.
* D-Gluconic acid => 6-Phospho-D-gluconate. ATP + D-Gluconic acid <=> ADP + 6-Phospho-D-gluconate (R01737, EC 2.7.1.12). Catalysed by gluconokinase: JHW44_12920.
* D-Glycerate => 2-Phospho-D-glycerate. D-Glycerate + ATP <=> 2-Phospho-D-glycerate + ADP (R08572, EC 2.7.1.165). Catalysed by glycerate 2-kinase: JHW44_18170.
* D-Glucono-1,5-lactone => D-Gluconic acid. D-Glucono-1,5-lactone + H2O <=> D-Gluconic acid (R01519, EC 3.1.1.17). Catalysed by gluconolactonase: JHW44_18035.
* D-Ribose <=> D-Ribose 5-phosphate. ATP + D-Ribose <=> ADP + D-Ribose 5-phosphate (R01051, EC 2.7.1.15). Catalysed by ribokinase: JHW44_13340, rbsK (JHW44_18155).
* alpha-D-Ribose 1-phosphate <=> D-Ribose 5-phosphate (R01057, EC 5.4.2.7). Catalysed by phosphopentomutase: JHW44_09105.
* beta-D-Glucose <=> D-Glucono-1,5-lactone. beta-D-Glucose + NAD+ <=> D-Glucono-1,5-lactone + NADH + H+ (R01520, EC 1.1.1.47). Catalysed by glucose 1-dehydrogenase: JHW44_17655.
* beta-D-Glucose <=> D-Glucono-1,5-lactone. beta-D-Glucose + NADP+ <=> D-Glucono-1,5-lactone + NADPH + H+ (R01521, EC 1.1.1.47). Catalysed by glucose 1-dehydrogenase: JHW44_17655.
* 2-Deoxy-D-ribose 1-phosphate <=> 2-Deoxy-D-ribose 5-phosphate (R02749, EC 5.4.2.7). Catalysed by phosphopentomutase: JHW44_09105.
* 2-Deoxy-D-ribose 5-phosphate <=> D-Glyceraldehyde 3-phosphate. 2-Deoxy-D-ribose 5-phosphate <=> D-Glyceraldehyde 3-phosphate + Acetaldehyde (R01066, EC 4.1.2.4). Catalysed by deoxyribose-phosphate aldolase: deoC (JHW44_18160).
* Deoxyribose <=> 2-Deoxy-D-ribose 5-phosphate. 2-Deoxy-D-ribose 5-phosphate + ADP <=> Deoxyribose + ATP (R02750, EC 2.7.1.15, 2.7.1.229). Catalysed by ribokinase: JHW44_13340, rbsK.

Compounds on the reference map, across all species
Pyruvate; D-Glucose; D-Fructose 6-phosphate; D-Ribose 5-phosphate; D-Glyceraldehyde 3-phosphate; 5-Phospho-alpha-D-ribose 1-diphosphate; D-Ribose; 3-Phospho-D-glycerate; D-Glucono-1,5-lactone; D-Ribulose 5-phosphate; 2-Dehydro-3-deoxy-D-gluconate; beta-D-Glucose; D-Xylulose 5-phosphate; D-Gluconic acid; D-Glycerate; D-Erythrose 4-phosphate; 6-Phospho-D-gluconate; D-Fructose 1,6-bisphosphate; D-Glyceraldehyde; alpha-D-Ribose 1-phosphate; 2-Phospho-D-glycerate; alpha-D-Glucose 6-phosphate; 2-Deoxy-D-ribose 1-phosphate; 2-Deoxy-D-ribose 5-phosphate; D-Ribose 1,5-bisphosphate; beta-D-Glucose 6-phosphate; D-Ribulose 1,5-bisphosphate; 6-Phospho-2-dehydro-D-gluconate; D-Glucono-1,5-lactone 6-phosphate; Deoxyribose; Sedoheptulose; 2-Amino-2-deoxy-D-gluconate; 2-Dehydro-3-deoxy-6-phospho-D-gluconate; Sedoheptulose 7-phosphate; D-arabino-Hex-3-ulose 6-phosphate; 2-Keto-D-gluconic acid; D-Glucosaminate-6-phosphate

Modules complete in this genome
* Glucuronate degradation, glucuronate => pyruvate + glyceraldehyde-3P (M00061)
* Pentose phosphate pathway (Pentose phosphate cycle) (M00004)
* PRPP biosynthesis, ribose-5P => PRPP (M00005)
* Pentose phosphate pathway, oxidative phase, glucose-6P => ribulose-5P (M00006)
* Pentose phosphate pathway, non-oxidative phase, fructose-6P => ribose-5P (M00007)
* Entner-Doudoroff pathway, glucose-6P => glyceraldehyde-3P + pyruvate (M00008)
* Galacturonate degradation, bacteria, galacturonate => pyruvate + glyceraldehyde-3P (M00631)

Related pathways
* Glycolysis / Gluconeogenesis; Pentose and glucuronate interconversions; Galactose metabolism; Purine metabolism; Pyrimidine metabolism; Histidine metabolism; Glyoxylate and dicarboxylate metabolism; Vitamin B6 metabolism
